Pantothenate and CoA biosynthesis - Rhizobium favelukesii
KEGG pathway rhl00770
Organism: Rhizobium favelukesii (Prokaryotes > Bacteria > Alphaproteobacteria > Rhizobium)
Derived from the reference map by orthology, which does not show that the pathway is active here.
Class: Metabolism > Metabolism of cofactors and vitamins

[Coenzyme A biosynthesis, pantothenate => CoA (module M00120, complete in this genome)]
1. Pantothenate => D-4'-Phosphopantothenate. ATP + Pantothenate <=> ADP + D-4'-Phosphopantothenate (R03018, EC 2.7.1.33). Catalysed by type I pantothenate kinase: coaA (LPU83_0040).
2. D-4'-Phosphopantothenate => (R)-4'-Phosphopantothenoyl-L-cysteine. CTP + D-4'-Phosphopantothenate + L-Cysteine <=> CMP + Diphosphate + (R)-4'-Phosphopantothenoyl-L-cysteine (R04231, EC 6.3.2.5). Catalysed by phosphopantothenoylcysteine decarboxylase / phosphopantothenate---cysteine ligase: dfp (LPU83_0417).
3. (R)-4'-Phosphopantothenoyl-L-cysteine => Pantetheine 4'-phosphate. (R)-4'-Phosphopantothenoyl-L-cysteine <=> Pantetheine 4'-phosphate + CO2 (R03269, EC 4.1.1.36). Catalysed by phosphopantothenoylcysteine decarboxylase / phosphopantothenate---cysteine ligase: dfp.
4. Pantetheine 4'-phosphate <=> Dephospho-CoA. ATP + Pantetheine 4'-phosphate <=> Diphosphate + Dephospho-CoA (R03035, EC 2.7.7.3). Catalysed by pantetheine-phosphate adenylyltransferase: coaD (LPU83_2475).
5. Dephospho-CoA => CoA. ATP + Dephospho-CoA <=> ADP + CoA (R00130, EC 2.7.1.24). Catalysed by dephospho-CoA kinase: coaE (LPU83_0004).

[Pyrimidine degradation, uracil => beta-alanine, thymine => 3-aminoisobutanoate (module M00046, complete in this genome)]
1. Uracil <=> 5,6-Dihydrouracil. 5,6-Dihydrouracil + NAD+ <=> Uracil + NADH + H+ (R00977, EC 1.3.1.1). Catalysed by dihydropyrimidine dehydrogenase (NAD+) subunit PreT: gltB1 (LPU83_3156); dihydropyrimidine dehydrogenase (NAD+) subunit PreA: LPU83_3157.
2. 5,6-Dihydrouracil => 3-Ureidopropionate. 5,6-Dihydrouracil + H2O <=> 3-Ureidopropionate (R02269, EC 3.5.2.2). Catalysed by dihydropyrimidinase: dht (LPU83_3165).
3. 3-Ureidopropionate => beta-Alanine. 3-Ureidopropionate + H2O <=> beta-Alanine + CO2 + Ammonia (R00905, EC 3.5.1.6). Catalysed by beta-ureidopropionase / N-carbamoyl-L-amino-acid hydrolase: amaB1 (LPU83_0432), amaB3 (LPU83_3164), amaB (LPU83_pLPU83d1276).
4. New starting compound: Thymine => (R)-5,6-Dihydrothymine. (R)-5,6-Dihydrothymine + NAD+ <=> Thymine + NADH + H+ (R11026, EC 1.3.1.1). Catalysed by dihydropyrimidine dehydrogenase (NAD+) subunit PreT: gltB1; dihydropyrimidine dehydrogenase (NAD+) subunit PreA: LPU83_3157.
5. (R)-5,6-Dihydrothymine => (R)-3-Ureidoisobutyrate. (R)-5,6-Dihydrothymine + H2O <=> (R)-3-Ureidoisobutyrate (R03055, EC 3.5.2.2). Catalysed by dihydropyrimidinase: dht.
6. (R)-3-Ureidoisobutyrate => (R)-3-Amino-2-methylpropanoate. (R)-3-Ureidoisobutyrate + H2O <=> (R)-3-Amino-2-methylpropanoate + CO2 + Ammonia (R04666, EC 3.5.1.6). Catalysed by beta-ureidopropionase / N-carbamoyl-L-amino-acid hydrolase: amaB1, amaB3, amaB.

[Pantothenate biosynthesis, valine/L-aspartate => pantothenate (module M00119, partly present)]
1. L-Valine <=> 3-Methyl-2-oxobutanoic acid. L-Valine + 2-Oxoglutarate <=> 3-Methyl-2-oxobutanoic acid + L-Glutamate (R01214, EC 2.6.1.42). Catalysed by branched-chain amino acid aminotransferase: ilvE (LPU83_1181), LPU83_2905.
2. 3-Methyl-2-oxobutanoic acid => 2-Dehydropantoate. 5,10-Methylenetetrahydrofolate + 3-Methyl-2-oxobutanoic acid + H2O <=> Tetrahydrofolate + 2-Dehydropantoate (R01226, EC 2.1.2.11). Catalysed by 3-methyl-2-oxobutanoate hydroxymethyltransferase: LPU83_3867, panB (LPU83_pLPU83d1472).
3. 2-Dehydropantoate <=> (R)-Pantoate. (R)-Pantoate + NADP+ <=> 2-Dehydropantoate + NADPH + H+ (R02472, EC 1.1.1.169). Catalysed by 2-dehydropantoate 2-reductase: panE (LPU83_1779), LPU83_pLPU83d0455.
4. New starting compound: L-Aspartate => beta-Alanine. Reaction R00489. No gene is listed for this step.
5. (R)-Pantoate + beta-Alanine => Pantothenate. ATP + (R)-Pantoate + beta-Alanine <=> AMP + Diphosphate + Pantothenate (R02473, EC 6.3.2.1). Catalysed by pantoate--beta-alanine ligase: panC (LPU83_pLPU83d1471).

[Further reactions]
  3-Aminopropanal => beta-Alanine. 3-Aminopropanal + NAD+ + H2O <=> beta-Alanine + NADH + H+ (R00904, EC 1.2.1.3). Catalysed by aldehyde dehydrogenase (NAD+): LPU83_pLPU83c0179, LPU83_pLPU83d0719, LPU83_pLPU83d0736, LPU83_pLPU83d1679.
  Pantetheine 4'-phosphate <=> Dephospho-CoA. Dephospho-CoA + H2O <=> Pantetheine 4'-phosphate + AMP (R03036, EC 3.6.1.9). Catalysed by nucleoside triphosphate diphosphatase: mazG (LPU83_2537).
  CoA + Apo-[acyl-carrier protein] => Acyl-carrier protein + Adenosine 3',5'-bisphosphate. CoA + Apo-[acyl-carrier protein] <=> Adenosine 3',5'-bisphosphate + Acyl-carrier protein (R01625, EC 2.7.8.7). Catalysed by holo-[acyl-carrier protein] synthase: acpS (LPU83_1336).
  Pyruvate => (S)-2-Acetolactate. (S)-2-Acetolactate + CO2 <=> 2 Pyruvate (R00226, EC 2.2.1.6). Catalysed by acetolactate synthase I/II/III large subunit: ilvI (LPU83_2673), ilvG (LPU83_2764), ilvI (LPU83_pLPU83d1255); acetolactate synthase I/III small subunit: ilvH (LPU83_2672).
  (S)-2-Acetolactate => (R)-2,3-Dihydroxy-3-methylbutanoate. (R)-2,3-Dihydroxy-3-methylbutanoate + NADP+ <=> (S)-2-Acetolactate + NADPH + H+ (R04439, EC 1.1.1.86). Catalysed by ketol-acid reductoisomerase: ilvC (LPU83_2646).
  (R)-2,3-Dihydroxy-3-methylbutanoate => 3-Methyl-2-oxobutanoic acid. (R)-2,3-Dihydroxy-3-methylbutanoate <=> 3-Methyl-2-oxobutanoic acid + H2O (R04441, EC 4.2.1.9). Catalysed by dihydroxy-acid dehydratase: ilvD (LPU83_1607).
  Pantetheine => Pantetheine 4'-phosphate. ATP + Pantetheine <=> ADP + Pantetheine 4'-phosphate (R02971, EC 2.7.1.33). Catalysed by type I pantothenate kinase: coaA.
  N-((R)-Pantothenoyl)-L-cysteine => (R)-4'-Phosphopantothenoyl-L-cysteine. ATP + N-((R)-Pantothenoyl)-L-cysteine <=> ADP + (R)-4'-Phosphopantothenoyl-L-cysteine (R04391, EC 2.7.1.33). Catalysed by type I pantothenate kinase: coaA.

[Modules complete in this genome]
  Valine/isoleucine biosynthesis, pyruvate => valine / 2-oxobutanoate => isoleucine (M00019)
  Pyrimidine degradation, uracil => beta-alanine, thymine => 3-aminoisobutanoate (M00046)
  Coenzyme A biosynthesis, pantothenate => CoA (M00120)
